Fatty Acid Elongation (Saturated) (SMP0393460)

Organism: Bacteroides intestinalis
Category: Metabolite Pathway / Metabolic
Propagated by homology from SMP0000819

Summary
The fatty acid elongation pathway shows an elongation cycle of an acyl-ACP chain by adding two carbons. Acetoacetyl-acp is produced from interaction of 3-oxoacyl-acp synthase 3 with malonyl-acp and Acetyl-CoA, and then Acetoacetyl-acp produce a 3-oxoacyl acp spontaneously. 3-oxoacyl acp will undergo the cycles of the elongation. The first step is converting the oxoacyl acp into a (3R) 3-hydroxyacyl(acp) through a 3-oxoacyl[acp] reductase.This second step converts the hydroxyacyl into a trans 2 enoyl acp through a protein complex conformed of a hydroxomyristoyl dehydratase and a hydroxydecanoyl dehydratase. The third step can be reached through two different reactions with a enoyl-acp reductase, involving NADPH or NADH. This leads to the production of a 2,3,4-saturated fatty acyl acp. For the final step the 2,3,4 fatty acyl acp is turned into a oxoacyl acp through a 3-oxoacyl acp synthase protein complex. The products of multiple of the elongation cycle are phospholipids, lipoproteins (saturated fatty acids), lauric and other fatty acid-containing compounds.

Proteins
Acetyl-CoA carboxylase; 3-oxoacyl-[acyl-carrier-protein] reductase; Enoyl-[acyl-carrier-protein] reductase [NADH]; Pyruvate dehydrogenase; 3-oxoacyl-[acyl-carrier-protein] synthase 2

Genes in the diagram
DW712_10170

Compounds and other labels in the diagram
(3R)-3-Hydroxyacyl-[acyl-carrier protein] ; 2,3,4-saturated fatty acyl-[acp] ; 3-Oxoacyl-[acyl-carrier protein]; acetoacetyl-[acp]; Acetyl-CoA; Acyl-CoA; Adenosine diphosphate; Adenosine triphosphate; a holo-[acyl-carrier protein]; a malonyl-[acp]; Carbon dioxide; Coenzyme A; Fatty acid; Hydrogen carbonate; Hydrogen Ion; Malonyl-CoA; NAD; NADH; NADP; NADPH; Phosphate; Protein; trans-2-enoyl-[acyl-carrier protein]; Water

Reactions among these elements
1. 3-Oxoacyl-[acyl-carrier protein] + Hydrogen Ion + NADPH => NADP + (3R)-3-Hydroxyacyl-[acyl-carrier protein] ; catalyst: 3-oxoacyl-[acyl-carrier-protein] reductase
2. 3-Oxoacyl-[acyl-carrier protein] + NADPH + Hydrogen Ion => (3R)-3-Hydroxyacyl-[acyl-carrier protein]  + NADPH; catalyst: 3-oxoacyl-[acyl-carrier-protein] reductase
3. Acetyl-CoA + Hydrogen carbonate + Adenosine triphosphate => Adenosine diphosphate + Phosphate + Hydrogen Ion + Malonyl-CoA; catalyst: acetyl-CoA carboxylase, Acetyl-CoA carboxylase